A KEGG organism pathway
Organism: Bacillus xiamenensis (Prokaryotes > Bacteria > Bacilli > Bacillus)
Projected from a reference pathway through KEGG orthologs, so not all of it need apply to this organism.

Reaction sequence 1:
(1) 5-(2-Hydroxyethyl)-4-methylthiazole => 4-Methyl-5-(2-phosphooxyethyl)thiazole. ATP + 5-(2-Hydroxyethyl)-4-methylthiazole <=> ADP + 4-Methyl-5-(2-phosphooxyethyl)thiazole (R04448, EC 2.7.1.50). Catalysed by hydroxyethylthiazole kinase: BK049_09520.
(2) New starting compound: 4-Amino-5-hydroxymethyl-2-methylpyrimidine => 4-Amino-2-methyl-5-(phosphooxymethyl)pyrimidine. ATP + 4-Amino-5-hydroxymethyl-2-methylpyrimidine <=> ADP + 4-Amino-2-methyl-5-(phosphooxymethyl)pyrimidine (R03471, EC 2.7.1.49). Catalysed by hydroxymethylpyrimidine/phosphomethylpyrimidine kinase: BK049_02395.
(3) 4-Amino-2-methyl-5-(phosphooxymethyl)pyrimidine => 4-Amino-5-hydroxymethyl-2-methylpyrimidine diphosphate. ATP + 4-Amino-2-methyl-5-(phosphooxymethyl)pyrimidine <=> ADP + 4-Amino-5-hydroxymethyl-2-methylpyrimidine diphosphate (R04509, EC 2.7.4.7). Catalysed by hydroxymethylpyrimidine/phosphomethylpyrimidine kinase: BK049_02395.
(4) 4-Amino-5-hydroxymethyl-2-methylpyrimidine diphosphate + 4-Methyl-5-(2-phosphooxyethyl)thiazole => Thiamin monophosphate. 4-Amino-5-hydroxymethyl-2-methylpyrimidine diphosphate + 4-Methyl-5-(2-phosphooxyethyl)thiazole <=> Diphosphate + Thiamin monophosphate (R03223, EC 2.5.1.3). Catalysed by thiamine-phosphate pyrophosphorylase: BK049_09525.

Reaction sequence 2 (genes listed for only part of it):
(1) Sulfur-carrier protein => Adenylyl-[sulfur-carrier protein]. Sulfur-carrier protein + ATP <=> Adenylyl-[sulfur-carrier protein] + Diphosphate (R07459, EC 2.7.7.73). Catalysed by sulfur carrier protein ThiS adenylyltransferase: BK049_02400.
(2) Adenylyl-[sulfur-carrier protein] => Thiocarboxy-[sulfur-carrier protein]. [Enzyme]-S-sulfanylcysteine + Adenylyl-[sulfur-carrier protein] + Reduced acceptor <=> AMP + Thiocarboxy-[sulfur-carrier protein] + [Enzyme]-cysteine + Acceptor (R07461, EC 2.8.1.4). Catalysed by tRNA uracil 4-sulfurtransferase: BK049_14010.
(3) New starting compound: Glycine => Iminoglycine. Glycine + Oxygen <=> Iminoglycine + Hydrogen peroxide (R07463, EC 1.4.3.19). Catalysed by glycine oxidase: BK049_02415.
(4) 1-Deoxy-D-xylulose 5-phosphate + Iminoglycine + Thiocarboxy-[sulfur-carrier protein] => 2-[(2R,5Z)-2-Carboxy-4-methylthiazol-5(2H)-ylidene]ethyl phosphate. 1-Deoxy-D-xylulose 5-phosphate + Iminoglycine + Thiocarboxy-[sulfur-carrier protein] <=> 2-[(2R,5Z)-2-Carboxy-4-methylthiazol-5(2H)-ylidene]ethyl phosphate + Sulfur-carrier protein + 2 H2O (R10247, EC 2.8.1.10). Catalysed by thiazole synthase: BK049_02405.
(5) 2-[(2R,5Z)-2-Carboxy-4-methylthiazol-5(2H)-ylidene]ethyl phosphate <=> 2-(2-Carboxy-4-methylthiazol-5-yl)ethyl phosphate (R09977, EC 5.3.99.10). Catalysed by thiazole tautomerase (transcriptional regulator TenI): BK049_02420.
(6) New starting compound: Aminoimidazole ribotide => 4-Amino-2-methyl-5-(phosphooxymethyl)pyrimidine. Reaction R03472. No gene is listed for this step.
(7) 4-Amino-2-methyl-5-(phosphooxymethyl)pyrimidine => 4-Amino-5-hydroxymethyl-2-methylpyrimidine diphosphate. Reaction R04509 (BK049_02395), as in step 3 of reaction sequence 1.
(8) 4-Amino-5-hydroxymethyl-2-methylpyrimidine diphosphate + 2-(2-Carboxy-4-methylthiazol-5-yl)ethyl phosphate => Thiamin monophosphate. 4-Amino-5-hydroxymethyl-2-methylpyrimidine diphosphate + 2-(2-Carboxy-4-methylthiazol-5-yl)ethyl phosphate <=> Thiamin monophosphate + Diphosphate + CO2 (R10712, EC 2.5.1.3). Catalysed by thiamine-phosphate pyrophosphorylase: BK049_09525.
(9) Thiamin monophosphate => Thiamin diphosphate. ATP + Thiamin monophosphate <=> ADP + Thiamin diphosphate (R00617, EC 2.7.4.16). Catalysed by thiamine-monophosphate kinase: BK049_05340.

Further reactions:
* Thiamin monophosphate => Thiamine. Thiamin monophosphate + H2O <=> Thiamine + Orthophosphate (R02135, EC 3.1.3.1, 3.1.3.100). Catalysed by alkaline phosphatase: BK049_03450; ribosome biogenesis GTPase / thiamine phosphate phosphatase: BK049_00690.
* Thiamine => Thiamin diphosphate. ATP + Thiamine <=> AMP + Thiamin diphosphate (R00619, EC 2.7.6.2). Catalysed by thiamine pyrophosphokinase: BK049_00680.
* Thiamin diphosphate => Thiamin monophosphate. Thiamin diphosphate + H2O <=> Thiamin monophosphate + Orthophosphate (R00615, EC 3.6.1.-). Catalysed by ribosome biogenesis GTPase / thiamine phosphate phosphatase: BK049_00690.
* Thiamin diphosphate => Thiamin triphosphate. Thiamin diphosphate + ADP <=> Thiamin triphosphate + AMP (R11319, EC 2.7.4.3). Catalysed by adenylate kinase: BK049_07395.
* Thiamine => 4-Amino-5-hydroxymethyl-2-methylpyrimidine + 5-(2-Hydroxyethyl)-4-methylthiazole. Thiamine + H2O <=> 4-Amino-5-hydroxymethyl-2-methylpyrimidine + 5-(2-Hydroxyethyl)-4-methylthiazole + H+ (R02133, EC 3.5.99.2). Catalysed by thiaminase (transcriptional activator TenA): BK049_02425, BK049_09075.
* 4-Amino-5-aminomethyl-2-methylpyrimidine => 4-Amino-5-hydroxymethyl-2-methylpyrimidine. 4-Amino-5-aminomethyl-2-methylpyrimidine + H2O <=> 4-Amino-5-hydroxymethyl-2-methylpyrimidine + Ammonia (R09993, EC 3.5.99.2). Catalysed by thiaminase (transcriptional activator TenA): BK049_02425, BK049_09075.
* D-Glyceraldehyde 3-phosphate + Pyruvate => 1-Deoxy-D-xylulose 5-phosphate. Pyruvate + D-Glyceraldehyde 3-phosphate <=> 1-Deoxy-D-xylulose 5-phosphate + CO2 (R05636, EC 2.2.1.7). Catalysed by 1-deoxy-D-xylulose-5-phosphate synthase: BK049_16130.
* [Enzyme]-cysteine + L-Cysteine => [Enzyme]-S-sulfanylcysteine. [Enzyme]-cysteine + L-Cysteine <=> [Enzyme]-S-sulfanylcysteine + L-Alanine (R07460, EC 2.8.1.7). Catalysed by cysteine desulfurase: BK049_14005, BK049_14855, BK049_15025.

Compounds on the reference map, across all species:
NAD+; Pyridoxal phosphate; Pyruvate; Glycine; Thiamin diphosphate; L-Tyrosine; L-Cysteine; D-Glyceraldehyde 3-phosphate; Thiamine; Thiamin monophosphate; 4-Amino-5-hydroxymethyl-2-methylpyrimidine; Thiamine acetic acid; Thiamin triphosphate; Aminoimidazole ribotide; 5-(2-Hydroxyethyl)-4-methylthiazole; 4-Methyl-5-(2-phosphooxyethyl)thiazole; 4-Amino-2-methyl-5-(phosphooxymethyl)pyrimidine; 4-Amino-5-hydroxymethyl-2-methylpyrimidine diphosphate; Thiamine aldehyde; 1-Deoxy-D-xylulose 5-phosphate; Iminoglycine; Sulfur-carrier protein; [Enzyme]-cysteine; [Enzyme]-S-sulfanylcysteine; Adenylyl-[sulfur-carrier protein]; Thiocarboxy-[sulfur-carrier protein]; N-Formyl-4-amino-5-aminomethyl-2-methylpyrimidine; 2-[(2R,5Z)-2-Carboxy-4-methylthiazol-5(2H)-ylidene]ethyl phosphate; 2-(2-Carboxy-4-methylthiazol-5-yl)ethyl phosphate; 4-Amino-5-aminomethyl-2-methylpyrimidine; ADP-5-ethyl-4-methylthiazole-2-carboxylate

This pathway is Thiamine metabolism - Bacillus xiamenensis.
KEGG pathway bxi00730
Class: Metabolism > Metabolism of cofactors and vitamins

Modules complete in this genome:
* Thiamine salvage pathway, HMP/HET => TMP (M00899)

Related pathways:
* Glycolysis / Gluconeogenesis; Purine metabolism; Glycine, serine and threonine metabolism; Cysteine and methionine metabolism; Phenylalanine, tyrosine and tryptophan biosynthesis; Vitamin B6 metabolism
